folate polyglutamylation II

Organism: Cicer arietinum ICC4958
Source: Carietinum_icc4958Cyc enzyme list, placed on PMN pathways by enzyme name (computationally predicted pathway/genome database)

Steps:
1. a tetrahydrofolate + n-1 H2O => 5,6,7,8-tetrahydrofolate + n-1 L-glutamate (EC 3.4.19.9; RXN-3741)
   enzyme: Folatepolyglutamate(n), encoded by Ca_00968, Ca_00969
   follows step 2
2. a folylpolyglutamate(n) + L-glutamate + ATP => a folylpolyglutamate(n) + phosphate + ADP (EC 6.3.2.17; RXN-3742)
   enzyme: Tetrahydrofolate synthase, encoded by Ca_13054, Ca_24503, Ca_26019, Ca_26150, Ca_15326, Ca_27555, Ca_28176, Ca_10857, Ca_11284, Ca_04977

Genes (12): Ca_00968, Ca_00969, Ca_13054, Ca_24503, Ca_26019, Ca_26150, Ca_15326, Ca_27555, Ca_28176, Ca_10857, Ca_11284, Ca_04977

Identifier: PWY-2161B-PMN
Pathway class: Folate Biosynthesis
Linked pathways: tetrahydrofolate biosynthesis II

Summary (from the reference record of this pathway):
General background: Folates represent key compounds involved in one-carbon metabolism including the biosynthesis of methionine, purines, thymidylate and panthotenate [PMID 11337394]. In general, tetrahydrofolates have a γ-linked polyglutamyl tail with up to seven residues linked to the first glutamate which are subject to ongoing synthesis and turnover [PMID 11960743]. The polyglutamyl tail has been discussed as critical pre-condition for enzyme activity; whereas in contrast to that most carriers prefer monoglutamates [PMID 11310973] About the pathway: There are two enzymes involved in this pathway, the folylpolyglutamate synthase that catalyzes the conversion of folates to polyglutamates and the γ-glutamyl hydrolase (also referred to as pteroyl-γ-glutamyl hydrolase that catalyzes the opposite reaction. Both folypolylglutamate synthase and γ-glutamyl hydrolase exist in Arabidopsis as small gene families. Three cDNA's encoded for folylpolyglutamate synthetase activity (FPGS) but did not exhibit any dihydrofolate synthetase activity (DHFS). The FPGS in generating the polyglutamylated isoforms prevent the transport of unconjugated tetrahydrofolates and process their cell-compartment-dependent biosynthesis [PMID 11752472]. The γ-glutamyl hydrolase has been shown to exist in Arabidopsis in a small family of genes that are tandemly arranged on chromosome 1. Two out of those three genes encoding for the hydrolase have been recombinant expressed and partially characterized in E. coli. They differ in terms of their cleavage pattern indicating that they may complement each other in hydrolyzing the polyglutamyl tail in vivo [PMID 15961386]. It is also interesting to notice the finding that folate deglutamylation may occur extracellularly in plants although the physiological meaning remains to be determined [PMID 8912628].
